Folate biosynthesis in Allobranchiibius GilTou73

Genome GCF_021391335.1 (Actinomycetota); 8 of 9 orthologous groups present.

- FolE, GTP cyclohydrolase I (COG0302; EC 3.5.4.16): LVQ62_RS01115 (WP_179478746.1, 195 aa)
  GTP + H2O = 7,8-dihydroneopterin 3'-triphosphate + formate + H(+)
- NIF3, GTP cyclohydrolase II (COG0327; EC 3.5.4.16): LVQ62_RS14155 (WP_233762526.1, 292 aa)
  GTP + H2O = 7,8-dihydroneopterin 3'-triphosphate + formate + H(+)
- PhoA, Alkaline phosphatase (COG1785; EC 3.1.3.1): LVQ62_RS14020 (WP_233762485.1, 476 aa)
  a phosphate monoester + H2O = an alcohol + phosphate
- FolB, Dihydroneopterin aldolase (COG1539; EC 4.1.2.25): LVQ62_RS01105 (WP_233763912.1, 300 aa)
  7,8-dihydroneopterin = 6-hydroxymethyl-7,8-dihydropterin + glycolaldehyde
- FolK, 7,8-dihydro-6-hydroxymethylpterin-pyrophosphokinase (COG0801; EC 2.7.6.3): LVQ62_RS01105 (WP_233763912.1, 300 aa)
  6-hydroxymethyl-7,8-dihydropterin + ATP = (7,8-dihydropterin-6-yl)methyl diphosphate + AMP + H(+)
- FolP, Dihydropteroate synthase (COG0294; EC 2.5.1.15): LVQ62_RS01110 (WP_233767581.1, 262 aa), LVQ62_RS15165 (WP_233762836.1, 321 aa)
  (7,8-dihydropterin-6-yl)methyl diphosphate + 4-aminobenzoate = 7,8-dihydropteroate + diphosphate
- FolC, Folylpolyglutamate synthase/Dihydrofolate synthase (COG0285; EC 6.3.2.12;EC 6.3.2.17): LVQ62_RS09420 (WP_233761117.1, 463 aa)
  7,8-dihydropteroate + L-glutamate + ATP = 7,8-dihydrofolate + ADP + phosphate + H(+); (6S)-5,6,7,8-tetrahydrofolyl-(gamma-L-Glu)(n) + L-glutamate + ATP = (6S)-5,6,7,8-tetrahydrofolyl-(gamma-L-Glu)(n+1) + ADP + phosphate + H(+)
- FolA, Dihydrofolate reductase (COG0262; EC 1.5.1.3): LVQ62_RS13035 (WP_208051834.1, 193 aa), LVQ62_RS17360 (WP_233763424.1, 182 aa), LVQ62_RS17625 (WP_304504461.1, 309 aa)
  (6S)-5,6,7,8-tetrahydrofolate + NADP(+) = 7,8-dihydrofolate + NADPH + H(+)
Not found in this genome: FolE2 (COG1469)
